Pathway: Biosynthesis of siderophore group nonribosomal peptides - Oleiphilus messinensis
KEGG pathway ome01053
Organism: Oleiphilus messinensis (Prokaryotes > Bacteria > other Gammaproteobacteria > Oleiphilus)
The steps and any description are KEGG's general ones. This genome's genes are matched to them by orthology.
Class: Metabolism > Metabolism of terpenoids and polyketides

Reactions
- Chorismate <=> Isochorismate (R01717, EC 5.4.4.2). Catalysed by menaquinone-specific isochorismate synthase: OLMES_2000.
- 2,3-Dihydroxybenzoate => Enterochelin. 6 ATP + 3 2,3-Dihydroxybenzoate + 3 L-Serine <=> Enterochelin + 6 AMP + 6 Diphosphate (R07644, EC 6.3.2.14). Catalysed by enterobactin synthetase component D / holo-[acyl-carrier protein] synthase: OLMES_2730.
